Carnitine metabolism in Paraburkholderia graminis C4D1M

Class: Amine and polyamine metabolism. Proteins placed by automatic annotation (unreviewed entries).

Member: carnitine 3-dehydrogenase (EC 1.1.1.108). Genes: BgramDRAFT_2891 (B1G0K4)
  carnitine + NAD(+) = 3-dehydrocarnitine + NADH + H(+) [RHEA:19265]
